# Streptococcus agalactiae SG-M29

Carbohydrate-active enzymes of this genome, by CAZy family (locus or protein name [GenBank protein]).
Taxonomy ID: 1311
Lineage: cellular organisms; Bacteria; Bacillati; Bacillota; Bacilli; Lactobacillales; Streptococcaceae; Streptococcus
Glycoside Hydrolases (GH) in 22 proteins; GlycosylTransferases (GT) in 35 proteins; Polysaccharide Lyases (PL) in 2 proteins; Carbohydrate Esterases (CE) in 3 proteins; Carbohydrate-Binding Modules (CBM) in 8 proteins

GH1
  BB268_04385 [ASA87752.1]
  BB268_05765 [ASA88018.1]
GH2
  BB268_03925 [ASA87663.1]
GH3
  BB268_03960 [ASA87670.1]
GH13
  BB268_01480 (TreC) [ASA87240.1]
  BB268_03975 [ASA87673.1]
  BB268_09635 [ASA88735.1]
GH23
  BB268_05615 [ASA87990.1]
GH25
  BB268_00885 [ASA87133.1]
  BB268_04210 [ASA87718.1]
GH32
  BB268_08675 [ASA88558.1]
GH33
  BB268_09675 [ASA88743.1]
GH36
  BB268_02920 [ASA87483.1]
GH73
  BB268_00915 [ASA87139.1]
  BB268_06290 [ASA88111.1]
  BB268_09570 [ASA88724.1]
GH77
  BB268_07470 (MalQ) [ASA88330.1]
GHnc
  BB268_00860 [ASA87128.1]
  BB268_10845 [ASA88959.1]
GT1
  BB268_06110 [ASA88076.1]
  BB268_06115 (fragment) [ASA88077.1]
  BB268_03795 [ASA87640.1]
GT2
  BB268_07660 [ASA88366.1]
  BB268_07390 [ASA88316.1]
  BB268_06095 [ASA88073.1]
  BB268_07355 [ASA88309.1]
  BB268_07350 (fragment) [ASA89039.1]
  BB268_07385 [ASA88315.1]
  BB268_07335 [ASA88306.1]
  BB268_07995 (fragment) [ASA88426.1]
  BB268_02740 [ASA87452.1]
  BB268_06100 [ASA88074.1]
  BB268_07550 [ASA88345.1]
GT4
  BB268_03985 [ASA87675.1]
  BB268_07330 [ASA88305.1]
  BB268_03980 [ASA87674.1]
  BB268_07515 (GtfA) [ASA88339.1]
  BB268_07395 [ASA88317.1]
GT5
  BB268_04710 [ASA87816.1]
GT8
  BB268_04490 [ASA87773.1]
  BB268_07560 [ASA88347.1]
  BB268_07510 (GtfB) [ASA88338.1]
  BB268_07555 [ASA88346.1]
  BB268_07565 [ASA88348.1]
GT28
  BB268_03160 [ASA87529.1]
GT35
  BB268_07465 [ASA88329.1]
GT51
  BB268_02070 [ASA87337.1]
  BB268_10255 [ASA88847.1]
  BB268_01290 [ASA87203.1]
GT100
  BB268_06090 [ASA88072.1]
GT101
  BB268_07545 [ASA88344.1]
GT113
  BB268_07570 [ASA88349.1]
GT119
  BB268_04235 [ASA87723.1]
  BB268_03555 [ASA87601.1]
PL12
  BB268_09545 (fragment) [ASA88720.1]
CE4
  BB268_04550 [ASA87784.1]
CE7
  BB268_00285 [ASA87038.1]
CE9
  BB268_01910 (NagA) [ASA87305.1]
CBM41+CBM41+CBM48+GH13
  BB268_06615 [ASA88175.1]
CBM41+CBM48+GH13
  BB268_04690 (PulA) [ASA87812.1]
CBM48+GH13
  BB268_04695 [ASA87813.1]
CBM50
  BB268_00240 [ASA87029.1]
  BB268_10850 [ASA88960.1]
CBM70+PL8
  BB268_06520 [ASA88157.1]